RNA processing > organelle machinery > RNA modification > C-to-U RNA editing > PPR-type RNA editing factor activities > RNA editing factor (SLO1)
Durio zibethinus, MapMan bin assignment (PLAZA 5.0)

Identifier: 16.11.3.3.4.1
Parent bin: RNA processing > organelle machinery > RNA modification > C-to-U RNA editing > PPR-type RNA editing factor activities

Genes assigned to this bin (1):
- Duzib150G0284
